S-adenosyl-L-methionine biosynthesis in Paenibacillus agaridevorans

Class: Amino-acid biosynthesis. Proteins placed by automatic annotation (unreviewed entries).

Sub-pathway: S-adenosyl-L-methionine from L-methionine
Step 1 of 1: methionine adenosyltransferase (EC 2.5.1.6). Genes: metK (PAT3040_02583, A0A2R5EMV6)
  L-methionine + ATP + H2O = S-adenosyl-L-methionine + phosphate + diphosphate [RHEA:21080]
